# Fanconi anemia pathway - Setaria viridis (green foxtail)
KEGG pathway svs03460
Organism: Setaria viridis (green foxtail) (Eukaryotes > Plants > Monocots > Grass family)
The steps and any description are KEGG's general ones. This genome's genes are matched to them by orthology.
Only part of this genome's gene assignments is listed here.
Class: Genetic Information Processing > Replication and repair

[Interactions and regulation (reference wiring, genes placed by orthology)]
- 117852245 [ATR] phosphorylates 117833455 [FANCM] and 117838874 [FANCI].
- 117833455 [FANCM] binds 140223380 [APITD1].
- 117863959 [WDR48] inhibits 140221263 [FANCL].
- 117860444 [TELO2] activates 117852245 [ATR].
- The complex of 117833455 [FANCM] + 140221263 [FANCL] + 140223380 [APITD1] ubiquitinates 117838874 [FANCI] and 117843485 [FANCD2].
- 117843485 [FANCD2] activates 117856737 [BRCA2] and 117851711 [FAN1].
- 117851711 [FAN1] activates the complex of 117856954 [MLH1] + 117861658 [PMS2].
- The complex of 117862471 [RMI1] + 117839340 [RMI2] binds 117833455 [FANCM] and 117835137 [RFA1]/117839122 [RPA3].
- 117846023 [BRIP1] binds 117856737 [BRCA2].
- 117846023 [BRIP1] activates the complex of 117856954 [MLH1] + 117861658 [PMS2].
- 117856737 [BRCA2] activates 117855042 [RAD51L2].

[Genes]
- 117844860: DNA polymerase zeta [K02350; EC 2.7.7.7]
- 117855180: DNA polymerase eta [K03509; EC 2.7.7.7]
- 117852164: DNA repair protein REV1 [K03515; EC 2.7.7.-]
- 117852245: serine/threonine-protein kinase ATR [K06640; EC 2.7.11.1]
- 117835137: replication protein A 70 kDa DNA-binding subunit B [K07466]
- 117856954: DNA mismatch repair protein MLH1 [K08734]
- 117856737: breast cancer 2 susceptibility protein [K08775]
- 117857761: crossover junction endonuclease MUS81 [K08991; EC 3.1.22.-]
- 140221263: E3 ubiquitin-protein ligase FANCL [K10606; EC 2.3.2.27]
- 117839122: replication protein A 14 kDa subunit [K10740]
- 117836803: DNA excision repair protein ERCC-4 [K10848; EC 3.1.-.-]
- 117837468: DNA excision repair protein ERCC-1 [K10849]
- 117861658: DNA mismatch repair protein PMS2 [K10858]
- 117855042: RAD51-like protein 2 [K10870]
- 117843485: fanconi anemia group D2 protein [K10891]
- 117838874: fanconi anemia group I protein [K10895]
- 117833455: fanconi anemia group M protein [K10896]
- 117862471: RecQ-mediated genome instability protein 1 [K10990]
- 117860444: telomere length regulation protein [K11137]
- 140223380: centromere protein S [K11511]
- 117863959: WD repeat-containing protein 48 [K15361]
- 117846023: fanconi anemia group J protein [K15362; EC 5.6.2.3]
- 117851711: fanconi-associated nuclease 1 [K15363; EC 3.1.21.-, 3.1.4.1]
- 117839340: RecQ-mediated genome instability protein 2 [K15365]
